EMBL GEMs Krasilnikoviella flava DSM 21481, a genome-scale metabolic model of Krasilnikoviella flava DSM 21481: subsystems with one or two reactions
The model file names no subsystems; reactions are grouped by the subsystem or pathway that their identifiers have in BiGG, VMH, KEGG or MetaCyc, so a group may be only a fragment of its pathway.

Aromatic Acid Breakdown
1. HPA permease (3HOXPACt2pp)
   H+ [periplasm] + 3 Hydroxyphenylacetic acid [periplasm] → H+ [cytosol] + 3 Hydroxyphenylacetic acid [cytosol]
   Genes: WP_079573191.1 or WP_079575950.1
2. HPA monooxygenase (3HPAOX), EC 1.14.14.9
   H+ + NADH + O2 + 3 Hydroxyphenylacetic acid → H2O + NAD+ + 3-4-Dihydroxyphenylacetate  (cytosol)

Benzoate degradation
1. 3-oxoadipyl-CoA thiolase (3OXCOAT), EC 2.3.1.174
   CoA + 3-Oxoadipyl-CoA → Acetyl-CoA + Succinyl-CoA  (cytosol)
   Genes: WP_079576774.1

Urea cycle and metabolism of amino groups
1. 4-Aminobutyraldehyde:NAD+ oxidoreductase (4ABUTD), EC 1.2.1.3
   4-Aminobutanal + H2O + NADP+ → 4-Aminobutanoate + 2 H+ + NADPH  (cytosol)
   Genes: WP_079572884.1

Pentose and glucuronate interconversions
1. Alpha-N-arabinofuranosidase (ABFA)
   2 H2O + Alpha-L-Arabinan (3 subunits) → 3 L-Arabinose  (extracellular space)
   Genes: WP_079572731.1

Aminosugars metabolism
1. Phosphoacetylglucosamine mutase (ACGAMPM), EC 5.4.2.3
   N-Acetyl-D-glucosamine 6-phosphate ⇌ N-Acetyl-D-glucosamine 1-phosphate  (cytosol)
   Genes: WP_079573242.1

Propanoate metabolism
1. Acetyl-CoA synthase (propionate) (ACS2), EC 6.2.1.17
   ATP + CoA + Propionate (n-C3:0) → AMP + Propanoyl-CoA + Diphosphate  (cytosol)
   Genes: WP_079575656.1 or WP_079576561.1

Pyruvate Met
1. Acylphosphatase (2) (ACYP_2), EC 3.6.1.7
   Acetyl phosphate + H2O → Acetate + H+ + Phosphate  (cytosol)
   Genes: WP_079575155.1

Nucleotides
1. Adenylate kinase (d form) (ADKd)
   DAMP + DATP ⇌ 2 DADP  (cytosol)
   Genes: WP_079572454.1
2. Sulfate adenylyltransferase (SADT), EC 2.7.7.4
   ATP + H+ + Sulfate → Adenosine 5'-phosphosulfate + Diphosphate  (cytosol)
   Genes: WP_079569839.1 and WP_079569842.1

Thiamine metabolism
1. 4 amino 5 hydroxymethyl 2 methylpyrimidine synthetase (AHMMPS)
   5-amino-1-(5-phospho-D-ribosyl)imidazole + 2 H+ → 4-Amino-5-hydroxymethyl-2-methylpyrimidine + Glycolaldehyde + Phosphate  (cytosol)

IMP Biosynthesis
1. Phosphoribosylaminoimidazole carboxylase (AIRCr), EC 4.1.1.21
   5-amino-1-(5-phospho-D-ribosyl)imidazole + CO2 ⇌ 5-amino-1-(5-phospho-D-ribosyl)imidazole-4-carboxylate + H+  (cytosol)
   Genes: (WP_079569915.1 and WP_079569971.1) or (WP_079569968.1 and WP_079569971.1)

Ubiquinone Biosynthesis
1. S-adenosylmethione:2-demthylmenaquinone methyltransferase (menaquinone 8) (AMMQT8)
   2-Demethylmenaquinone 8 + S-Adenosyl-L-methionine + H+ → S-Adenosyl-L-homocysteine + Menaquinol 8  (cytosol)
   Genes: WP_079572221.1

Starch metabolism
1. Amylose hydrolysis by alpha-1,4-amylase (AMYLe)
   199 H2O + Amylose (n=300 repeat units, alpha-1,4-glc) → 100 D-Glucose + 100 Maltose  (extracellular space)
   Genes: WP_079571525.1

ATP-driven transport
1. L-arginine transport via ABC system (ARGabc), EC 3.6.3.21
   ATP [cytosol] + H2O [cytosol] + L-Arginine [extracellular space] → ADP [cytosol] + L-Arginine [cytosol] + H+ [cytosol] + Phosphate [cytosol]
   Genes: WP_079570569.1 and WP_079575340.1 and WP_079576587.1
2. Raffinose transport via ABC system (import) (RAFFabc)
   ATP [cytosol] + H2O [cytosol] + Raffinose [extracellular space] → ADP [cytosol] + H+ [cytosol] + Phosphate [cytosol] + Raffinose [cytosol]
   Genes: WP_079574869.1 and WP_079574870.1 and WP_079576047.1

Fatty acid synthesis
1. Fatty acid biosynthesis (n-C10:0) (C100SN)
   Acetoacetyl-ACP + 11 H+ + 3 Malonyl-[acyl-carrier protein] + 8 NADPH → 3 Acyl carrier protein + 3 CO2 + Decanoyl-ACP (n-C10:0ACP) + 4 H2O + 8 NADP+  (cytosol)
2. Fatty acid biosynthesis (n-C18:0) (FASC180ACP)
   3 H+ + Malonyl-[acyl-carrier protein] + 2 NADPH + Palmitoyl-ACP (n-C16:0ACP) → Acyl carrier protein + CO2 + H2O + 2 NADP+ + Octadecanoyl-ACP (n-C18:0ACP)  (cytosol)

Aromatic Compounds Degradation, Toluene Pathway
1. Catechol 2 3 dioxygenase (CAT23DOX), EC 1.13.11.2
   O2 + Catechol → 2-Hydroxymuconate semialdehyde  (cytosol)
   Genes: WP_079576408.1
2. 2 hydroxymuconic semi aldehyde (HMSH), EC 3.7.1.9
   H2O + 2-Hydroxymuconate semialdehyde → Formate + 2 H+ + 2-Oxopent-4-enoate  (cytosol)
   Genes: WP_079574911.1

Other Amino Acid Metabolism
1. D amino acid oxidase (DALAOX), EC 1.4.3.3
   D-Alanine + H2O + O2 → Hydrogen peroxide + Ammonium + Pyruvate  (cytosol)
   Genes: WP_079574860.1

Folate biosynthesis
1. Dihydroneopterin aldolase (DHNPA_1)
   Dihydroneopterin → Glycolaldehyde + 2 Amino 4 hydroxy 6 hydroxymethyl 7 8 dihydropteridine  (cytosol)

UTP/CTP de novo Synthesis
1. DHORD3, EC 1.3.3.1
   (S)-Dihydroorotate + Menaquinone 6 ⇌ Orotate + Menaquinol 6  (cytosol)
   Genes: WP_079574968.1

Riboflavin metabolism
1. GTP cyclohydrolase II (GTPCII)
   GTP + 3 H2O → Formate + 2 H+ + Diphosphate + 2 5 Diamino 6 hydroxy 4 5 phosphoribosylamino pyrimidine  (cytosol)
   Genes: WP_079575128.1
2. Diaminohydroxyphosphoribosylaminopyrimidine deaminase (DHPPDA)
   H+ + H2O + 2 5 Diamino 6 hydroxy 4 5 phosphoribosylamino pyrimidine → 5-Amino-6-(5'-phosphoribosylamino)uracil + Ammonium  (cytosol)
   Genes: WP_079575126.1

Tetrahydrobiopterin
1. 6,7-dihydropteridine reductase (DHPR), EC 1.5.1.34
   H+ + NADH + 6,7-Dihydrobiopterin → NAD+ + Tetrahydrobiopterin  (cytosol)

Methane metabolism
1. Formate dehydrogenase (FDH), EC 1.2.1.2
   Formate + NAD+ → CO2 + NADH  (cytosol)
   Genes: WP_079570317.1 and WP_079570320.1

Glycine, serine and threonine metabolism
1. Glycine-cleavage complex (GCCa), EC 1.4.4.2
   Glycine + H+ + Lipoylprotein → CO2 + S Aminomethyldihydrolipoylprotein  (cytosol)
   Genes: WP_079574196.1
2. Dihydrolipoamide dehydrogenase (LPD5)
   NAD+ + Dihydrolipoyl carrier protein LarG → H+ + NADH + Lipoyl carrier protein LarG  (cytosol)

One carbon pool by folate
1. Glycine cleavage complex (GCCb), EC 2.1.2.10
   5,6,7,8-Tetrahydrofolate + S Aminomethyldihydrolipoylprotein → 5,10-Methylenetetrahydrofolate + Ammonium + Dihydrolipolprotein  (cytosol)
   Genes: WP_079574199.1

Glucan Metabolism
1. Glucan hydrolysis by beta-1,4- and beta-1,3 glucosidase (GLS)
   3 H2O + Beta-1,3/1,4-glucan (Barley, n=4, Glc beta1->3,4 Glc) → 4 D-Glucose  (cytosol)
   Genes: WP_079571853.1 or WP_079576212.1
2. Glucan hydrolysis by beta-1,4- and beta-1,3 glucosidase (GLS2)
   5 H2O + Beta-1,3/1,4-glucan (Barley, n=6, Glc beta1->3,4 Glc) → 6 D-Glucose  (cytosol)
   Genes: WP_079571853.1 or WP_079576212.1

Glyoxylate Metabolism
1. Glyoxalate carboligase (GLXCL), EC 4.1.1.47
   2 Glyoxylate + H+ → 2-Hydroxy-3-oxopropanoate + CO2  (cytosol)
   Genes: WP_079574547.1
2. Glycerate kinase (GLYCK), EC 2.7.1.31
   ATP + (R)-Glycerate → 3-Phospho-D-glycerate + ADP + H+  (cytosol)
   Genes: WP_079573116.1 or WP_079574549.1

Glycogen Metabolism
1. Glycogen hydrolysis by samylases (GLYCOe)
   1124 H2O + Glycogen (n=1500 repeat units) (glc alpha 1,4/6 glc) → 750 D-Glucose + 375 Maltose  (extracellular space)
   Genes: WP_079571525.1

Glutathione metabolism
1. Glutathione peridoxase (GTHPi), EC 1.11.1.9
   2 Reduced glutathione + Hydrogen peroxide → Oxidized glutathione + 2 H2O  (cytosol)
   Genes: WP_079572501.1

Central Metabolism
1. Inositol 2-dehydrogenase (INS2D), EC 1.1.1.18
   Myo-Inositol + NAD+ → H+ + NADH + 2-Inosose  (cytosol)
   Genes: WP_079569346.1 or WP_079574070.1 or WP_079576571.1
2. 3-oxoacid CoA-transferase (Succinyl-CoA: acetoacetate) (OCOAT1), EC 2.8.3.5
   Acetoacetate + Succinyl-CoA → Acetoacetyl-CoA + Succinate  (cytosol)
   Genes: WP_079572061.1 or WP_079572064.1 or (WP_079572061.1 and WP_079572064.1)

Channel-type facilitator
1. Potassium transport out via proton antiport (Kt3r)
   Potassium [cytosol] + H+ [extracellular space] → H+ [cytosol] + Potassium [extracellular space]
   Genes: WP_079575897.1 or WP_079575900.1 or WP_079575901.1 or WP_079575902.1
2. Nitrite transport, extracellular (NARK)
   Nitrite [cytosol] → Nitrite [extracellular space]
   Genes: WP_079569463.1

Anaplerotic Pathway
1. Lactate dehydrogenase (LACD)
   Menaquinol 8 + 2 Pyruvate + Dihydrolipoyl carrier protein LarG ⇌ 2 D-Lactate + Menaquinone 8 + Lipoyl carrier protein LarG  (cytosol)

Laminarine Metabolism
1. Laminaribiase (LMN2)
   H2O + Laminaribiose → 2 D-Glucose  (cytosol)
   Genes: WP_079571853.1 or WP_079576212.1

Inositol phosphate metabolism
1. Myo Inositol 1 phosphate synthase (MI1PS), EC 5.5.1.4
   D-Glucose 6-phosphate → 1D-myo-Inositol 1-phosphate  (cytosol)
   Genes: WP_079571041.1 or WP_079574066.1

1 2 Propanediol Catabolism
1. Methylmalonate-semialdehyde dehydrogenase (propanol) (MMSAD2), EC 1.2.1.87
   CoA + NAD+ + Propanal ⇌ H+ + NADH + Propanoyl-CoA  (cytosol)

Energy Metabolism
1. NAD:FAD oxidoreductase (NADFADOR)
   FADH2 + 2 NAD+ + Ferredoxin (reduced form 4:2) ⇌ FAD + 2 NADH + Ferredoxin (oxidized form 4:2)  (cytosol)
   Genes: WP_079569505.1 and WP_079569508.1

Nicotinate and nicotinamide metabolism
1. NAPRTase (NAPRT), EC 2.4.2.11
   H+ + Nicotinate + 5-Phospho-alpha-D-ribose 1-diphosphate → Nicotinate D-ribonucleotide + Diphosphate  (cytosol)
   Genes: WP_079576052.1

Other
1. Ammomnium proton dissociation (NH3c)
   H+ + Ammonia ⇌ Ammonium  (cytosol)
   Genes: none (spontaneous)

Biomass and maintenance functions
1. Nucleoside-triphosphatase (ATP) (NTP1), EC 3.6.4.9
   ATP + H2O → ADP + H+ + Phosphate  (cytosol)
   Genes: WP_079569728.1 or WP_079571335.1 or WP_079575480.1
2. ATP maintenance requirement (ATPM), EC 3.6.1.15, 3.6.1.3, 3.6.1.5
   ATP + H2O → ADP + H+ + Phosphate  (cytosol)
   Genes: none (spontaneous)

Gluconeogenesis
1. Pyruvate dehydrogenase (lipoamide) (PDHa), EC 1.2.4.1
   H+ + Pyruvate + Lipoamide → CO2 + S-Acetyldihydrolipoamide  (cytosol)
   Genes: WP_079574620.1 or (WP_079572049.1 and WP_079576414.1)
2. Pyruvate dehydrogenase (dihydrolipoamide) reversible (PDHbr), EC 2.3.1.12
   CoA + S-Acetyldihydrolipoamide ⇌ Acetyl-CoA + Dihydrolipoamide  (cytosol)
   Genes: WP_079572052.1

Homogentisate Pathway
1. L-Phenylalanine,tetrahydrobiopterin:oxygen oxidoreductase (4-hydroxylating) Phenylalanine, tyrosine and tryptophan biosynthesis EC:1.14.16.1 (PHETHPTOX)
   O2 + L-Phenylalanine + Tetrahydrobiopterin → H2O + L-Tyrosine + 6,7-Dihydrobiopterin  (cytosol)
   Genes: WP_079575110.1

Respiration
1. Polyphosphate kinase (PPK2r)
   ATP + Diphosphate → ADP + Inorganic triphosphate  (cytosol)
   Genes: WP_079572775.1 or WP_079575670.1
2. Polyphosphate kinase (PPKr)
   ATP + Phosphate → ADP + Diphosphate  (cytosol)
   Genes: WP_079572775.1

CoA Biosynthesis
1. 4'-Phosphopantothenate:L-cysteine ligase (PPNCL3), EC 6.3.2.5
   D-4'-Phosphopantothenate + ATP + L-Cysteine → N-((R)-4-Phosphopantothenoyl)-L-cysteine + AMP + H+ + Diphosphate  (cytosol)
   Genes: WP_079575223.1

Raffinose Metabolism
1. Raffinose hydrolyzing enzyme (RAFH), EC 3.2.1.26
   H2O + Raffinose → D-Fructose + Melibiose  (cytosol)
   Genes: WP_079575371.1

Alternate Carbon source
1. Raffinose hydrolase (RAFHpp), EC 3.2.1.26
   H2O + Raffinose → D-Fructose + Melibiose  (periplasm)
   Genes: WP_079575371.1

Fructose and mannose metabolism
1. L-rhamnose transport via proton symport (RMNt)
   H+ [extracellular space] + L-Rhamnose [extracellular space] → H+ [cytosol] + L-Rhamnose [cytosol]
   Genes: WP_079572225.1
2. D sorbitol dehydrogenase  D fructose producing (SBTD_D2), EC 1.1.1.15
   NAD+ + D-Sorbitol → D-Fructose + H+ + NADH  (cytosol)
   Genes: WP_079570459.1 or WP_079574629.1

Secondary transporters
1. D sorbitol transport in via proton symport (SBTt2)
   H+ [extracellular space] + D-Sorbitol [extracellular space] → H+ [cytosol] + D-Sorbitol [cytosol]

Cofactor Metabolism
1. SHCHCS
   Isochorismate + Succinic semialdehyde → 2-Succinyl-6-hydroxy-2,4-cyclohexadiene-1-carboxylate + Pyruvate  (cytosol)
   Genes: WP_079572199.1
2. SHCHF2
   Fe2+ + Sirohydrochlorin 2 → 2 H+ + Siroheme  (cytosol)
   Genes: WP_079572633.1

Glycogen and sucrose metabolism
1. Sucrose phosphate synthase (SPS), EC 2.4.1.14
   D-Fructose 6-phosphate + UDPglucose → H+ + Sucrose 6-phosphate + UDP  (cytosol)

Oxidoreduction of electron transfer metabolites
1. Succinyl-coA reductase (NADPH) (SSCOARy), EC 1.2.1.76
   H+ + NADPH + Succinyl-CoA ⇌ CoA + NADP+ + Succinic semialdehyde  (cytosol)
   Genes: WP_079576411.1

Aromatic Compound degradation
1. Succinyl:benzoate CoA transferase (SUCBZT1)
   4 H+ + Succinyl-CoA + Benzoate ⇌ Succinate + Benzoyl-CoA  (cytosol)
   Genes: WP_079575542.1
2. Succinyl:4-hydroxybenzoate CoA transferase (SUCBZT2)
   4-Hydroxybenzoate + Succinyl-CoA ⇌ Succinate + 4 hydroxybenoyl CoA  (cytosol)
   Genes: WP_079575542.1

SUCC transport
1. Succinate transport via ABC system (SUCCabc)
   ATP [cytosol] + H2O [cytosol] + Succinate [extracellular space] → ADP [cytosol] + H+ [cytosol] + Phosphate [cytosol] + Succinate [cytosol]
   Genes: WP_079575589.1

Lipopolysaccharide biosynthesis
1. DTDP-4-dehydrorhamnose reductase (TDPDRRr), EC 1.1.1.133
   DTDP-L-rhamnose + NADP+ ⇌ DTDP-4-dehydro-6-deoxy-L-mannose + H+ + NADPH  (cytosol)
   Genes: WP_079569951.1

Cofactor and Prosthetic Group Metabolism
1. Hydrogen peroxide reductase (thioredoxin) (THIORDXi), EC 1.11.1.16
   Hydrogen peroxide + Reduced thioredoxin → 2 H2O + Oxidized thioredoxin  (cytosol)
   Genes: WP_079572501.1 or (WP_079574095.1 and WP_079574554.1) or (WP_079574554.1 and WP_079576061.1)

Tryptophan metabolism
1. Tryptophan transaminase (TRPTA), EC 2.6.1.27
   2-Oxoglutarate + L-Tryptophan ⇌ L-Glutamate + Indolepyruvate  (cytosol)
   Genes: WP_079570895.1 or WP_079574251.1 or WP_079575047.1

Aminosugar metabolism
1. UDP-N-acetyl-D-glucosamine 2-epimerase (Hydrolysis) (UAG2EMA), EC 5.1.3.7
   H2O + UDP-N-acetyl-D-glucosamine → N-Acetyl-D-mannosamine + H+ + UDP  (cytosol)
   Genes: WP_079570631.1 or WP_079572779.1

UREA CYCLE
1. Urease (UREA), EC 3.5.1.5
   2 H+ + H2O + Urea → CO2 + 2 Ammonium  (cytosol)
   Genes: WP_079572532.1 and WP_079572534.1 and WP_079572536.1

Transport, ABC system
1. Urea transport via ABC system (periplasm) (UREAabcpp)
   ATP [cytosol] + H2O [cytosol] + Urea [periplasm] → ADP [cytosol] + H+ [cytosol] + Phosphate [cytosol] + Urea [cytosol]
   Genes: WP_079572538.1 and WP_079572540.1 and WP_079572544.1 and WP_079573254.1 and WP_079576563.1